Organism: Zea mays B97
Source: MaizeGDB_E2P2_B97 E2P2 pathway table (computationally predicted pathway/genome database)

Reactions in order:
1. chorismate => isochorismate (EC 5.4.4.2)
   enzyme: isochorismate synthase, encoded by Zm00018ab325540
2. isochorismate => salicylate + pyruvate (EC 4.2.99.21)
   no enzyme is linked to this step in the database

Genes (1): Zm00018ab325540

The pathway described above is: salicylate biosynthesis I

Identifier: PWY-6406
Synonyms: salicylic acid biosynthesis
Pathway class: Salicylate Biosynthesis
Linked pathways: salicylate -> volatile benzenoid biosynthesis I (ester formation)
Evidence in the reference record: experimental
References: PMID 18451262, 11734859

Summary (from the reference record of this pathway):
Salicylate is an aromatic compound that is is common throughout the plant kingdom and is also found in some bacteria. Several bacterial genera utilize salicylate as a building block for low-molecular-weight organic Fe3+ chelators (siderophores), such as yersiniabactin in Yersinia pestis and Yersinia enterocolitica, pyochelin in Pseudomonas aeruginosa, and mycobactin in Mycobacterium tuberculosis. In bacteria salicylate is derived from chorismate in two steps, via isochorismate, as described in this pathway. Salicylate is also important in plants, where it induces flowering and is involved in resistance against pathogen infection through the systematic acquired resistance mechanism [PMID 15283665, 12873532]. While plants can make salicylate in more than one pathway (see salicylate biosynthesis II), genetic studies in Arabidopsis have shown that the bulk of salicylate is produced from chorismate [PMID 11734859]. In poplar, in contrast, it appears that the majority of salicylate is produced from the phenylpropanoid pathway [PMID 19996170, 16945088] (see salicylate biosynthesis II), however, an ICS enzyme from poplar is capable of increased SA production in Arabidopsis mutants that have reduced SA biosynthesis [PMID 19996170].
